Pathway: Porphyrin metabolism - Alligator sinensis (Chinese alligator)
KEGG pathway asn00860
Organism: Alligator sinensis (Chinese alligator) (Eukaryotes > Animals > Reptiles > Crocodylia)
Genes are placed on KEGG's reference pathway by orthology. The organism may not use every step.
Class: Metabolism > Metabolism of cofactors and vitamins

[Heme biosynthesis, animals and fungi, glycine => heme (module M00868, complete in this genome)]
Step 1: Glycine => 5-Aminolevulinate. Succinyl-CoA + Glycine <=> 5-Aminolevulinate + CoA + CO2 (R00830, EC 2.3.1.37). Catalysed by 5-aminolevulinate synthase: ALAS2 (102375887), ALAS1 (102379535).
Step 2: 5-Aminolevulinate => Porphobilinogen. 2 5-Aminolevulinate <=> Porphobilinogen + 2 H2O (R00036, EC 4.2.1.24). Catalysed by porphobilinogen synthase: ALAD (102375451).
Step 3: Porphobilinogen => Hydroxymethylbilane. 4 Porphobilinogen + H2O <=> Hydroxymethylbilane + 4 Ammonia (R00084, EC 2.5.1.61). Catalysed by hydroxymethylbilane synthase: HMBS (102385570).
Step 4: Hydroxymethylbilane => Uroporphyrinogen III. Hydroxymethylbilane <=> Uroporphyrinogen III + H2O (R03165, EC 4.2.1.75). Catalysed by uroporphyrinogen-III synthase: UROS (102374239).
Step 5: Uroporphyrinogen III => Coproporphyrinogen III. Uroporphyrinogen III <=> Coproporphyrinogen III + 4 CO2 (R03197, EC 4.1.1.37). Catalysed by uroporphyrinogen decarboxylase: UROD (102385151).
Step 6: Coproporphyrinogen III => Protoporphyrinogen IX. Coproporphyrinogen III + Oxygen <=> Protoporphyrinogen IX + 2 CO2 + 2 H2O (R03220, EC 1.3.3.3). Catalysed by coproporphyrinogen III oxidase: CPOX (102381414).
Step 7: Protoporphyrinogen IX => Protoporphyrin. Protoporphyrinogen IX + 3 Oxygen <=> Protoporphyrin + 3 Hydrogen peroxide (R03222, EC 1.3.3.4). Catalysed by protoporphyrinogen/coproporphyrinogen III oxidase: PPOX (102367922).
Step 8: Protoporphyrin => Heme. Protoporphyrin + Fe2+ <=> Heme + 2 H+ (R00310, EC 4.98.1.1). Catalysed by protoporphyrin/coproporphyrin ferrochelatase: FECH (102376273).

[Heme biosynthesis, bacteria, glutamyl-tRNA => coproporphyrin III => heme (module M00926, partly present)]
Step 1: L-Glutamyl-tRNA(Glu) => (S)-4-Amino-5-oxopentanoate. Reaction R04109. No gene is listed for this step.
Step 2: (S)-4-Amino-5-oxopentanoate => 5-Aminolevulinate. Reaction R02272. No gene is listed for this step.
Step 3: 5-Aminolevulinate => Porphobilinogen. Reaction R00036 (ALAD), as in step 2 of module M00868.
Step 4: Porphobilinogen => Hydroxymethylbilane. Reaction R00084 (HMBS), as in step 3 of module M00868.
Step 5: Hydroxymethylbilane => Uroporphyrinogen III. Reaction R03165 (UROS), as in step 4 of module M00868.
Step 6: Uroporphyrinogen III => Coproporphyrinogen III. Reaction R03197 (UROD), as in step 5 of module M00868.
Step 7: Coproporphyrinogen III => Coproporphyrin III. Coproporphyrinogen III + 3 Oxygen <=> Coproporphyrin III + 3 Hydrogen peroxide (R04178, EC 1.3.3.15). Catalysed by protoporphyrinogen/coproporphyrinogen III oxidase: PPOX.
Step 8: Coproporphyrin III => Fe-coproporphyrin III. Fe-coproporphyrin III + 2 H+ <=> Coproporphyrin III + Fe2+ (R11329, EC 4.99.1.9). Catalysed by protoporphyrin/coproporphyrin ferrochelatase: FECH.
Step 9: Fe-coproporphyrin III => Heme. Reaction R11522. No gene is listed for this step.

[Further reactions]
- L-Glutamate => L-Glutamyl-tRNA(Glu). tRNA(Glu) + L-Glutamate + ATP <=> L-Glutamyl-tRNA(Glu) + Diphosphate + AMP (R05578, EC 6.1.1.17). Catalysed by glutamyl-tRNA synthetase: EARS2 (102385770); bifunctional glutamyl/prolyl-tRNA synthetase: EPRS1 (102381974).
- Cob(II)yrinate a,c diamide => Adenosyl cobyrinate a,c diamide. 2 ATP + 2 Cob(II)yrinate a,c diamide + [Reduced NADPH---hemoprotein reductase] <=> 2 Triphosphate + 2 Adenosyl cobyrinate a,c diamide + [Oxidized NADPH---hemoprotein reductase] (R12184, EC 2.5.1.17). Catalysed by cob(I)alamin adenosyltransferase: MMAB (102370025).
- Cob(I)yrinate a,c diamide => Adenosyl cobyrinate a,c diamide. Cob(I)yrinate a,c diamide + ATP <=> Adenosyl cobyrinate a,c diamide + Triphosphate (R05220, EC 2.5.1.17). Catalysed by cob(I)alamin adenosyltransferase: MMAB.
- Uroporphyrinogen I => Coproporphyrinogen I. Uroporphyrinogen I <=> Coproporphyrinogen I + 4 CO2 (R04972, EC 4.1.1.37). Catalysed by uroporphyrinogen decarboxylase: UROD.
- Heme <=> Biliverdin + Fe2+. Heme + 3 [Reduced NADPH---hemoprotein reductase] + 3 Oxygen <=> Biliverdin + CO + Fe2+ + 3 [Oxidized NADPH---hemoprotein reductase] + 3 H2O (R00311, EC 1.14.14.18). Catalysed by heme oxygenase 1: HMOX1 (102373399); heme oxygenase 2: HMOX2 (102368811).
- Fe2+ => Fe3+. Oxygen + 4 Fe2+ + 4 H+ <=> 4 Fe3+ + 2 H2O (R00078, EC 1.16.3.1). Catalysed by ferritin heavy chain: 102371719, 102373181, FTH1 (102383483); ceruloplasmin: CP (102370667); hephaestin: HEPH (102378123), HEPHL1 (102384092).
- Biliverdin => Bilirubin. Bilirubin + NAD+ <=> Biliverdin + NADH + H+ (R02391, EC 1.3.1.24). Catalysed by biliverdin reductase: BLVRA (102371445); biliverdin reductase / flavin reductase: BLVRB (102387963).
- Bilirubin => Bilirubin beta-diglucuronide. 2 UDP-glucuronate + Bilirubin <=> 2 UDP + Bilirubin beta-diglucuronide (R02389, EC 2.4.1.17). Catalysed by glucuronosyltransferase: 102375964, 102383435, 106721970.
- Bilirubin beta-diglucuronide => D-Urobilinogen. Bilirubin beta-diglucuronide + 2 H2O + 3 Reduced acceptor <=> D-Urobilinogen + 2 D-Glucuronate + 3 Acceptor (R04979, EC 3.2.1.31). Catalysed by beta-glucuronidase: GUSB (102373260).
- Biliverdin => Bilirubin. Bilirubin + NADP+ <=> Biliverdin + NADPH + H+ (R02393, EC 1.3.1.24). Catalysed by biliverdin reductase: BLVRA; biliverdin reductase / flavin reductase: BLVRB.
- Heme => Cytochrome c. Cytochrome c <=> Apocytochrome c + Heme (R02480, EC 4.4.1.17). Catalysed by cytochrome c heme-lyase: 102384511.
- Heme => Heme O. Heme + H2O + trans,trans-Farnesyl diphosphate <=> Heme O + Diphosphate (R07411, EC 2.5.1.141). Catalysed by heme o synthase: 102373916, 102382988.
- Heme O => Heme A. Heme O + H2O + 2 Acceptor <=> Heme A + 2 Reduced acceptor (R07412, EC 1.17.99.9). Catalysed by heme a synthase: COX15 (102378894).
- Cob(I)alamin => Cobamide coenzyme. ATP + Cob(I)alamin <=> Triphosphate + Cobamide coenzyme (R01492, EC 2.5.1.17). Catalysed by cob(I)alamin adenosyltransferase: MMAB.
- Cobinamide => Adenosyl cobinamide. ATP + Cobinamide <=> Triphosphate + Adenosyl cobinamide (R07268, EC 2.5.1.17). Catalysed by cob(I)alamin adenosyltransferase: MMAB.

[Modules complete in this genome]
- Heme biosynthesis, animals and fungi, glycine => heme (M00868)
